Glycerophospholipid metabolism in Acetobacter lovaniensis

Class: Membrane lipid metabolism. Proteins placed by automatic annotation (unreviewed entries).

Member: glycerol-3-phosphate dehydrogenase [NAD(P)(+)] (EC 1.1.1.94); glycerol-3-phosphate dehydrogenase (NAD(+)) (EC 1.1.1.8). Genes: gpsA (HNR55_000944, A0A841QE38)
  sn-glycerol 3-phosphate + NAD(+) = dihydroxyacetone phosphate + NADH + H(+) [RHEA:11092]
  sn-glycerol 3-phosphate + NADP(+) = dihydroxyacetone phosphate + NADPH + H(+) [RHEA:11096]
